L-serine biosynthesis in Brevundimonas halotolerans

Class: Amino-acid biosynthesis. Proteins placed by automatic annotation (unreviewed entries).

Sub-pathway: L-serine from 3-phospho-D-glycerate
Step 1 of 3: phosphoglycerate dehydrogenase (EC 1.1.1.95); 2-oxoglutarate reductase (EC 1.1.1.399). Genes: FHS65_001973 (A0A7W9A4E1)
  (2R)-3-phosphoglycerate + NAD(+) = 3-phosphooxypyruvate + NADH + H(+) [RHEA:12641]
  (R)-2-hydroxyglutarate + NAD(+) = 2-oxoglutarate + NADH + H(+) [RHEA:49612]
Step 2 of 3: phosphoserine transaminase (EC 2.6.1.52). Genes: FHS65_000702 (A0A7W9A242)
  O-phospho-L-serine + 2-oxoglutarate = 3-phosphooxypyruvate + L-glutamate [RHEA:14329]
